Organism: Magnetospirillum aberrantis SpK. Proteins placed by automatic annotation (unreviewed entries).

Sub-pathway: (S)-lactate from pyruvate
Step 1 of 1: L-lactate dehydrogenase (EC 1.1.1.27). Genes: ldh (G4223_05430, A0A7C9UTF6)
  (S)-lactate + NAD(+) = pyruvate + NADH + H(+) [RHEA:23444]

Pathway: pyruvate fermentation to lactate (fermentation) in Magnetospirillum aberrantis SpK.
